# Amino acid metabolism > degradation > branched-chain amino acid > valine

Organism: Asparagus officinalis
Source: MapMan bin assignment (PLAZA 5.0)

Amino acid metabolism > degradation > branched-chain amino acid > valine > 3-hydroxyisobutyrate dehydrogenase (1):
evm.TU.AsparagusV1_08.2962.V1.1

Amino acid metabolism > degradation > branched-chain amino acid > valine > methylmalonate-semialdehyde dehydrogenase (2):
- evm.TU.AsparagusV1_03.1642.V1.1
- evm.TU.AsparagusV1_03.1643.V1.1

Identifier: 4.2.7.6
Parent bin: Amino acid metabolism > degradation > branched-chain amino acid
Child terms with annotated genes: Amino acid metabolism > degradation > branched-chain amino acid > valine > 3-hydroxyisobutyrate dehydrogenase (1); Amino acid metabolism > degradation > branched-chain amino acid > valine > methylmalonate-semialdehyde dehydrogenase (2)
